Organism: Cellulomonas fimi. Proteins placed by automatic annotation (unreviewed entries).

Sub-pathway: L-serine from 3-phospho-D-glycerate
Step 2 of 3: phosphoserine transaminase (EC 2.6.1.52). Genes: HIR71_09845 (A0A7Y0LYG7)
  O-phospho-L-serine + 2-oxoglutarate = 3-phosphooxypyruvate + L-glutamate [RHEA:14329]
  4-(phosphooxy)-L-threonine + 2-oxoglutarate = (R)-3-hydroxy-2-oxo-4-phosphooxybutanoate + L-glutamate [RHEA:16573]
Step 3 of 3: phosphoserine phosphatase (EC 3.1.3.3). Genes: serB (HIR71_11120, A0A7Y0QH44)
  O-phospho-L-serine + H2O = L-serine + phosphate [RHEA:21208]
  O-phospho-D-serine + H2O = D-serine + phosphate [RHEA:24873]

Pathway: L-serine biosynthesis (amino-acid biosynthesis) in Cellulomonas fimi.
